Peptidoglycan biosynthesis in Bhargavaea cecembensis DSE10

Class: Cell wall biogenesis. Proteins placed by automatic annotation (unreviewed entries).

Member: D-alanine--D-alanine ligase (EC 6.3.2.4). Genes: ddl (C772_03158, M7P311)
  2 D-alanine + ATP = D-alanyl-D-alanine + ADP + phosphate + H(+) [RHEA:11224]
Member: UDP-N-acetylmuramate dehydrogenase (EC 1.3.1.98). Genes: murB (C772_00689, M7P965)
  UDP-N-acetyl-alpha-D-muramate + NADP(+) = UDP-N-acetyl-3-O-(1-carboxyvinyl)-alpha-D-glucosamine + NADPH + H(+) [RHEA:12248]
Member: glutamate racemase (EC 5.1.1.3). Genes: murI (C772_01724, M7ND01)
  L-glutamate = D-glutamate [RHEA:12813]
Member: UDP-N-acetylmuramoyl-L-alanine--D-glutamate ligase (EC 6.3.2.9). Genes: murD (C772_00617, M7NKD2)
  UDP-N-acetyl-alpha-D-muramoyl-L-alanine + D-glutamate + ATP = UDP-N-acetyl-alpha-D-muramoyl-L-alanyl-D-glutamate + ADP + phosphate + H(+) [RHEA:16429]
Member: UDP-N-acetylglucosamine 1-carboxyvinyltransferase (EC 2.5.1.7). Genes: murAA (C772_00227, M7NH79), murAB (C772_00201, M7NKZ4)
  phosphoenolpyruvate + UDP-N-acetyl-alpha-D-glucosamine = UDP-N-acetyl-3-O-(1-carboxyvinyl)-alpha-D-glucosamine + phosphate [RHEA:18681]
Member: UDP-N-acetylmuramate--L-alanine ligase (EC 6.3.2.8). Genes: murC (C772_02370, M7P5A5)
  UDP-N-acetyl-alpha-D-muramate + L-alanine + ATP = UDP-N-acetyl-alpha-D-muramoyl-L-alanine + ADP + phosphate + H(+) [RHEA:23372]
Member: UDP-N-acetylmuramoyl-L-alanyl-D-glutamate--2,6-diaminopimelate ligase (EC 6.3.2.13). Genes: murE_1 (C772_00643, M7NK88)
  UDP-N-acetyl-alpha-D-muramoyl-L-alanyl-D-glutamate + meso-2,6-diaminopimelate + ATP = UDP-N-acetyl-alpha-D-muramoyl-L-alanyl-gamma-D-glutamyl-meso-2,6-diaminopimelate + ADP + phosphate + H(+) [RHEA:23676]
Member: UDP-N-acetylmuramoyl-tripeptide--D-alanyl-D-alanine ligase (EC 6.3.2.10). Genes: murF (C772_03157, M7N8L0)
  D-alanyl-D-alanine + UDP-N-acetyl-alpha-D-muramoyl-L-alanyl-gamma-D-glutamyl-meso-2,6-diaminopimelate + ATP = UDP-N-acetyl-alpha-D-muramoyl-L-alanyl-gamma-D-glutamyl-meso-2,6-diaminopimeloyl-D-alanyl-D-alanine + ADP + phosphate + H(+) [RHEA:28374]
Member: phospho-N-acetylmuramoyl-pentapeptide-transferase (EC 2.7.8.13). Genes: mraY (C772_00618, M7NK58)
  UDP-N-acetyl-alpha-D-muramoyl-L-alanyl-gamma-D-glutamyl-meso-2,6-diaminopimeloyl-D-alanyl-D-alanine + di-trans,octa-cis-undecaprenyl phosphate = di-trans,octa-cis-undecaprenyl diphospho-N-acetyl-alpha-D-muramoyl-L-alanyl-D-glutamyl-meso-2,6-diaminopimeloyl-D-alanyl-D-alanine + UMP [RHEA:28386]
Member: undecaprenyldiphospho-muramoylpentapeptide beta-N-acetylglucosaminyltransferase (EC 2.4.1.227). Genes: murG (C772_01285, M7NHR1)
  di-trans,octa-cis-undecaprenyl diphospho-N-acetyl-alpha-D-muramoyl-L-alanyl-D-glutamyl-meso-2,6-diaminopimeloyl-D-alanyl-D-alanine + UDP-N-acetyl-alpha-D-glucosamine = di-trans,octa-cis-undecaprenyl diphospho-[N-acetyl-alpha-D-glucosaminyl-(1->4)]-N-acetyl-alpha-D-muramoyl-L-alanyl-D-glutamyl-meso-2,6-diaminopimeloyl-D-alanyl-D-alanine + UDP + H(+) [RHEA:31227]
Other members. Genes: murE_2 (C772_02813, M7NDJ1), dacA (C772_03162, M7P2V9)
